# Protein homeostasis > protein quality control > smallHsp holdase chaperone activities > class-C-III protein

Organism: Durio zibethinus
Source: MapMan bin assignment (PLAZA 5.0)

Genes assigned to this bin (2):
- Duzib192G0788
- Duzib235G0174

Identifier: 19.1.8.3
Parent bin: Protein homeostasis > protein quality control > smallHsp holdase chaperone activities
